Organism: Commensalibacter papalotli (ex Servin-Garciduenas et al. 2014). Proteins placed by automatic annotation (unreviewed entries).

Sub-pathway: FMN from riboflavin (ATP route)
Step 1 of 1: riboflavin kinase (EC 2.7.1.26); FAD synthase (EC 2.7.7.2). Genes: COMX_01220 (W7DVS0)
  riboflavin + ATP = FMN + ADP + H(+) [RHEA:14357]
  FMN + ATP + H(+) = FAD + diphosphate [RHEA:17237]

Pathway: FMN biosynthesis (cofactor biosynthesis) in Commensalibacter papalotli (ex Servin-Garciduenas et al. 2014).
